Folate transport and metabolism - Alkalihalophilus pseudofirmus
KEGG pathway bpf04981
Organism: Alkalihalophilus pseudofirmus (Prokaryotes > Bacteria > Bacilli > Alkalihalophilus)
Derived from the reference map by orthology, which does not show that the pathway is active here.
Class: Organismal Systems > Digestive system

## Genes
dhfR (BpOF4_05000): dihydrofolate reductase [K00287; EC 1.5.1.3]
metH (BpOF4_15305): 5-methyltetrahydrofolate S-homocysteine methyltransferase [K00548; EC 2.1.1.13]
thyA (BpOF4_05005): thymidylate synthase [K00560; EC 2.1.1.45]
glyA (BpOF4_06910): serine hydroxymethyltransferase [K00600; EC 2.1.2.1]
yggN (BpOF4_13945): 5-formyltetrahydrofolate cyclo-ligase [K01934; EC 6.3.3.2]
